NADH dehydrogenase in Euhalothece natronophila Z-M001

Genome GCF_007904085.1 (Cyanobacteriota); 12 of 15 orthologous groups present.

- NuoB, NADH:ubiquinone oxidoreductase 20 kD subunit (chain B) or related Fe-S oxidoreductase (COG0377; EC 7.1.1.2): FRE64_RS11595 (WP_186709058.1, 248 aa)
- NuoD, NADH:ubiquinone oxidoreductase 49 kD subunit (chain D) (COG0649; EC 7.1.1.2): FRE64_RS14980 (WP_146296966.1, 394 aa)
- NuoK, NADH:ubiquinone oxidoreductase subunit 11 or 4L (chain K) (COG0713; EC 7.1.1.2): FRE64_RS13915 (WP_146296778.1, 103 aa)
- NuoA, NADH:ubiquinone oxidoreductase subunit 3 (chain A) (COG0838; EC 7.1.1.2): FRE64_RS11590 (WP_146296385.1, 120 aa)
- NuoJ, NADH:ubiquinone oxidoreductase subunit 6 (chain J) (COG0839; EC 7.1.1.2): FRE64_RS13920 (WP_146296779.1, 205 aa)
- NuoC, NADH:ubiquinone oxidoreductase 27 kD subunit (chain C) (COG0852; EC 7.1.1.2): FRE64_RS11600 (WP_146296389.1, 176 aa)
- NuoH, NADH:ubiquinone oxidoreductase subunit 1 (chain H) (COG1005; EC 7.1.1.2): FRE64_RS13930 (WP_146296781.1, 372 aa)
- NuoN, NADH:ubiquinone oxidoreductase subunit 2 (chain N) (COG1007; EC 7.1.1.2): FRE64_RS13695 (WP_146296742.1, 526 aa)
- NuoM, NADH:ubiquinone oxidoreductase subunit 4 (chain M) (COG1008; EC 7.1.1.2): FRE64_RS04300 (WP_146294825.1, 542 aa), FRE64_RS07025 (WP_146295307.1, 494 aa), FRE64_RS10195 (WP_146295974.1, 497 aa), FRE64_RS10390 (WP_146296008.1, 526 aa)
- NuoL, Membrane H+-translocase/NADH:ubiquinone oxidoreductase subunit 5 (chain L)/Multisubunit Na+/H+ antiporter, MnhA subunit (COG1009; EC 7.1.1.2): FRE64_RS07030 (WP_146295308.1, 621 aa), FRE64_RS10200 (WP_146295975.1, 608 aa), FRE64_RS10395 (WP_146296009.1, 679 aa)
- NuoI, Formate hydrogenlyase subunit 6/NADH:ubiquinone oxidoreductase 23 kD subunit (chain I) (COG1143; EC 7.1.1.2): FRE64_RS13925 (WP_146296780.1, 207 aa)
- NuoE, NADH:ubiquinone oxidoreductase 24 kD subunit (chain E) (COG1905; EC 7.1.1.2): FRE64_RS02060 (WP_146294436.1, 174 aa), FRE64_RS15035 (WP_146296976.1, 196 aa)
Not found in this genome: NuoG (COG1034), NuoF (COG1894), NDUFA12 (COG3761)
